CDP-diacylglycerol degradation in Paraburkholderia caffeinitolerans

Class: Phospholipid metabolism. Proteins placed by automatic annotation (unreviewed entries).

Sub-pathway: phosphatidate from CDP-diacylglycerol
Step 1 of 1: CDP-diacylglycerol diphosphatase (EC 3.6.1.26). Genes: cdh (LMG28688_04697, A0A6J5GHZ0)
  a CDP-1,2-diacyl-sn-glycerol + H2O = a 1,2-diacyl-sn-glycero-3-phosphate + CMP + 2 H(+) [RHEA:15221]
